Organism: Oryza barthii
Source: ObarthiiCyc enzyme list, placed on PMN pathways by enzyme name (computationally predicted pathway/genome database)

Reaction steps:
1. ATP + β-D-fructofuranose 6-phosphate => H+ + ADP + β-D-fructofuranose 1,6-bisphosphate (EC 2.7.1.11)
   enzyme: 6-phosphofructokinase, encoded by OBART06G03440, OBART06G07250, OBART08G15980, OBART05G06160, OBART09G10280, OBART09G14050, OBART01G05860, OBART01G18380, OBART10G09410, OBART04G15580, OBART05G23320
2. β-D-fructofuranose 6-phosphate + diphosphate => H+ + phosphate + β-D-fructofuranose 1,6-bisphosphate (EC 2.7.1.90)
   enzyme: diphosphate:fructose-6-phosphate 1-phosphotransferase, encoded by OBART02G30060, OBART08G11750, OBART06G09330, OBART06G12990, OBART09G04470
3. β-D-fructofuranose 1,6-bisphosphate <=> glycerone phosphate + D-glyceraldehyde 3-phosphate (EC 4.1.2.13)
   enzyme: fructose-bisphosphate aldolase, encoded by OBART08G01390, OBART06G20650, OBART12G04240, OBART09G00650, OBART01G01180, OBART10G03380, OBART05G15800, OBART01G41010, OBART11G04480
   follows step 1
4. glycerone phosphate <=> D-glyceraldehyde 3-phosphate (EC 5.3.1.1)
   enzyme: triose-phosphate isomerase, encoded by OBART01G03110, OBART09G17680, OBART01G36780
5. D-glyceraldehyde 3-phosphate + phosphate + NAD+ <=> H+ + 3-phospho-D-glyceroyl phosphate + NADH (EC 1.2.1.12)
   enzyme: glyceraldehyde-3-phosphate dehydrogenase, encoded by OBART08G01630, OBART03G02340, OBART06G24030, OBART04G14870, OBART04G16690, OBART02G05420, OBART02G23040
   follows step 3
6. 3-phospho-D-glyceroyl phosphate + ADP <=> 3-phospho-D-glycerate + ATP (EC 2.7.2.3)
   enzyme: phosphoglycerate kinase, encoded by OBART06G24150, OBART06G24180, OBART01G34030, OBART10G11460, OBART05G21520, OBART02G05280
7. D-glyceraldehyde 3-phosphate + NADP+ + H2O => 2 H+ + 3-phospho-D-glycerate + NADPH (EC 1.2.1.9)
   enzyme: NADP-dependent glyceraldehyde-3-phosphate dehydrogenase, encoded by OBART08G16120
   follows step 4
8. 3-phospho-D-glycerate <=> 2-phospho-D-glycerate (EC 5.4.2.12)
   enzyme: 2,3-bisphosphoglycerate-independent phosphoglycerate mutase, encoded by OBART02G34890, OBART03G16110, OBART12G14620, OBART01G35110, OBART01G35120, OBART05G20580
   follows step 6
9. 2-phospho-D-glycerate <=> phosphoenolpyruvate + H2O (EC 4.2.1.11)
   enzyme: enolase, encoded by OBART06G02280, OBART03G10620, OBART03G11740, OBART08G16810, OBART09G08120, OBART10G03570
10. H+ + phosphoenolpyruvate + ADP => pyruvate + ATP (EC 2.7.1.40)
   enzyme: pyruvate kinase, encoded by OBART03G15760, OBART04G29690, OBART12G02800, OBART03G29080, OBART08G21910, OBART07G05180, OBART01G11110, OBART01G25370, OBART10G19210, OBART11G03140, OBART11G06750

Genes (56): PFK, OBART06G07250, OBART09G10280, OBART09G14050, OBART10G09410, PFP-ALPHA, OBART06G09330, OBART08G01390, OBART06G20650, OBART12G04240, OBART09G00650, OBART01G01180, OBART10G03380, OBART05G15800, OBART01G41010, OBART11G04480, OBART01G03110, OBART09G17680, OBART01G36780, OBART08G01630, OBART03G02340, OBART06G24030, OBART04G14870, OBART04G16690, OBART02G05420, OBART02G23040, OBART06G24150, OBART06G24180, OBART01G34030, OBART10G11460, OBART05G21520, OBART02G05280, OBART08G16120, OBART02G34890, OBART03G16110, OBART12G14620, OBART01G35110, OBART01G35120, OBART05G20580, OBART06G02280, OBART03G10620, OBART03G11740, OBART08G16810, OBART09G08120, OBART10G03570, OBART03G15760, OBART04G29690, OBART12G02800, OBART03G29080, OBART08G21910, OBART07G05180, OBART01G11110, OBART01G25370, OBART10G19210, OBART11G03140, OBART11G06750

The pathway described above is: glycolysis IV (plant cytosol)

Identifier: PWY-1042
Synonyms: glycolysis 4
Pathway class: Glycolysis
Part of: superpathway of cytosolic glycolysis (plants), pyruvate dehydrogenase and TCA cycle
Linked pathways: β-D-fructofuranose 6-phosphate -> sucrose degradation III (sucrose invertase)
Evidence in the reference record: computational

Summary (from the reference record of this pathway):
General Background Glycolysis, which was first studied as a pathway for the utilization of glucose, is one of the components of central metabolism, the other two being the pentose phosphate pathway and the TCA cycle II (plants and fungi). As such, its functioning is essential under all conditions of growth because it produces six (β-D-glucose 6-phosphate, β-D-fructofuranose 6-phosphate, glycerone phosphate, 3-phospho-D-glycerate, phosphoenolpyruvate, and pyruvate) of the 13 precursor metabolites that are the starting materials for the biosynthesis of building blocks for macromolecules and other needed small molecules. Glycolysis can be found, if at least in part, in all organisms. Glycolysis has evolved as a catabolic anaerobic pathway that fulfills two essential functions: i) it oxidizes hexoses to generate ATP, reductants and pyruvate, and ii) it is an amphibolic pathway (pathway that involves both catabolism and anabolism) because it can reversibly produce hexoses from various low-molecular weight molecules. Because various degradation pathways feed into glycolysis at many different points, glycolysis or portions of it run in the forward or reverse direction, depending on the carbon source being utilized, in order to satisfy the cell's need for precursor metabolites. This switching of direction is possible because all but two of the enzymatic reactions comprising glycolysis are reversible, and the conversions catalyzed by the two exceptions are rendered functionally reversible by other enzymes (fructose-1,6-bisphosphatase I and phosphoenolpyruvate synthetase) that catalyze different irreversible reactions flowing in the opposite direction. About This Pathway In plants, glycolysis is the predominant pathway fueling respiration (see TCA cycle I (prokaryotic)) because, unlike animal mitochondria, plant mitochondria rarely respire fatty acids. In plants, this pathway occurs in two different subcellular locations: the cytosol and plastids, which are the sites of sucrose degradation III (sucrose invertase) and starch degradation I, respectively. Whereas the plastidic glycolysis pathway (see glycolysis I (from glucose 6-phosphate)) is identical to the conventional microbial glycolysis, the cytosolic pathway (i.e. this pathway) is slightly modified. These pathways can interact with one another though the action of highly selective transporters present in the inner plastid envelope. In chloroplasts in the dark, as well as in plastids of non-photosynthetic tissues, the primary function of glycolysis I (from glucose 6-phosphate) is the degradation of starch to generate carbon skeletons, reductants and ATP for anabolic pathways such as that of fatty acid biosynthesis initiation I via pyruvate decarboxylation to acetyl CoA. In the cytosol, the same products are generated from the degradation of sucrose. In the cytosol, there are two alternative reactions to the plastidic pathway: EC 2.7.1.90 and EC 1.2.1.9. The former represents an alternative to EC 2.7.1.11; this reaction utilizes diphosphate rather than ATP to convert β-D-fructofuranose 6-phosphate to β-D-fructofuranose 1,6-bisphosphate. The plant cytosol lacks soluble inorganic alkaline pyrophosphatases (PPiases) and, consequently, contains higher concentrations of diphosphate (up to 0.3 mM ). It has been proposed that the utilization of pyrophosphate rather than that of ATP in glycolysis is favored under nutritional Pi deprivation or oxygen deficiency [PMID 15012287]. The latter reaction, EC 1.2.1.9, provides a bypass between D-glyceraldehyde 3-phosphate and 3-phospho-D-glycerate, which allows for their conversion without phosphorylation by a non-phosphorylating glyceraldehyde 3-P dehydrogenase [PMID 15012287, 16927206]. This reaction produces NADPH but not ATP.
